One subsystem of Gut microbiome atlas model msp_0912, a genome-scale metabolic model of unclassified Clostridiales 5 (metagenomic species pangenome msp_0912): 15 reactions.
The model file names no subsystems; reactions are grouped by the subsystem or pathway that their identifiers have in BiGG, VMH, KEGG or MetaCyc, so a group may be only a fragment of its pathway.

reaction | equation | compartment | EC | gene rule | PMID
2-Oxoglutaramate amidohydrolase | H2O + 2-Oxoglutaramate -> NH3 + 2-Oxoglutarate | cytosol | 3.5.1.3 | - | -
L-Glutamate:NADP+ oxidoreductase (transaminating) | NADPH + 2-Oxoglutarate + L-Glutamine + H+ -> NADP + 2 L-Glutamate | cytosol | 1.4.1.13 | - | -
L-Glutamate:ammonia ligase (ADP-forming) | ATP + NH3 + L-Glutamate -> ADP + Phosphate + L-Glutamine + H+ | cytosol | 6.3.1.2 | - | -
L-Glutamine amidohydrolase | H2O + L-Glutamine -> NH3 + L-Glutamate | cytosol | 3.5.1.2, 3.5.1.38, 6.3.5.5 | - | -
L-Glutamate 1-carboxy-lyase | L-Glutamate + H+ -> CO2 + GABA | cytosol | 4.1.1.15, 4.1.1.19 | - | -
4-Aminobutanoate:2-oxoglutarate aminotransferase | 2-Oxoglutarate + GABA <-> L-Glutamate + 4-Oxobutanoate | cytosol | 2.6.1.19 | - | -
L-Aspartate:2-oxoglutarate aminotransferase | 2-Oxoglutarate + L-Aspartate <-> L-Glutamate + Oxaloacetate | cytosol | 2.6.1.1 | - | -
L-Glutamine:D-fructose-6-phosphate aminotransferase (hexose | L-Glutamine + D-fructose-6-phosphate -> L-Glutamate + D-Glucosamine phosphate | cytosol | 2.6.1.16 | - | -
L-Glutamate:NADP+ oxidoreductase (deaminating) | NADPH + NH3 + 2-Oxoglutarate + H+ -> H2O + NADP + L-Glutamate | cytosol | 1.4.1.3, 1.4.1.4 | - | -
2-Oxosuccinamate amidohydrolase | H2O + 2-Oxosuccinamate -> NH3 + Oxaloacetate | cytosol | 3.5.1.3 | - | -
L-Aspartic acid:oxygen oxidoreductase (deaminating) | H2O + O2 + L-Aspartate -> NH3 + H2O2 + Oxaloacetate | cytosol | 1.4.3.2, 1.4.3.16 | - | -
L-Aspartate:ammonia ligase (AMP-forming) | ATP + NH3 + L-Aspartate -> PPi + AMP + L-Asparagine | cytosol | 6.3.1.1 | - | -
L-Asparagine amidohydrolase | H2O + L-Asparagine -> NH3 + L-Aspartate | cytosol | 3.5.1.1, 3.5.1.38 | - | -
L-Citrulline:L-aspartate ligase (AMP-forming) | ATP + L-Aspartate + Citrulline <-> PPi + AMP + L-Argininosuccinate | cytosol | 6.3.4.5 | - | -
N-(L-Argininosuccinate) arginie-lyase | L-Argininosuccinate -> L-Arginine + Fumarate | cytosol | 4.3.2.1 | - | -

Subsystem: Alanine, aspartate and glutamate metabolism